Pathway: Histidine metabolism - Luteimonas yindakuii
KEGG pathway lus00340
Organism: Luteimonas yindakuii (Prokaryotes > Bacteria > other Gammaproteobacteria > Luteimonas)
Projected from a reference pathway through KEGG orthologs, so not all of it need apply to this organism.
Class: Metabolism > Amino acid metabolism

## Histidine biosynthesis, PRPP => histidine (module M00026, complete in this genome)
(1) 5-Phospho-alpha-D-ribose 1-diphosphate <=> 1-(5-Phospho-D-ribosyl)-ATP. 1-(5-Phospho-D-ribosyl)-ATP + Diphosphate <=> ATP + 5-Phospho-alpha-D-ribose 1-diphosphate (R01071, EC 2.4.2.17). Catalysed by ATP phosphoribosyltransferase: E5843_08535.
(2) 1-(5-Phospho-D-ribosyl)-ATP => Phosphoribosyl-AMP. 1-(5-Phospho-D-ribosyl)-ATP + H2O <=> Phosphoribosyl-AMP + Diphosphate (R04035, EC 3.6.1.31). Catalysed by phosphoribosyl-AMP cyclohydrolase / phosphoribosyl-ATP pyrophosphohydrolase: E5843_08500.
(3) Phosphoribosyl-AMP => 5-(5-Phospho-D-ribosylaminoformimino)-1-(5-phosphoribosyl)-imidazole-4-carboxamide. Phosphoribosyl-AMP + H2O <=> 5-(5-Phospho-D-ribosylaminoformimino)-1-(5-phosphoribosyl)-imidazole-4-carboxamide (R04037, EC 3.5.4.19). Catalysed by phosphoribosyl-AMP cyclohydrolase / phosphoribosyl-ATP pyrophosphohydrolase: E5843_08500.
(4) 5-(5-Phospho-D-ribosylaminoformimino)-1-(5-phosphoribosyl)-imidazole-4-carboxamide <=> N-(5'-Phospho-D-1'-ribulosylformimino)-5-amino-1-(5''-phospho-D-ribosyl)-4-imidazolecarboxamide (R04640, EC 5.3.1.16). Catalysed by phosphoribosylformimino-5-aminoimidazole carboxamide ribotide isomerase: hisA (E5843_08510).
(5) N-(5'-Phospho-D-1'-ribulosylformimino)-5-amino-1-(5''-phospho-D-ribosyl)-4-imidazolecarboxamide => D-erythro-1-(Imidazol-4-yl)glycerol 3-phosphate. N-(5'-Phospho-D-1'-ribulosylformimino)-5-amino-1-(5''-phospho-D-ribosyl)-4-imidazolecarboxamide + L-Glutamine <=> D-erythro-1-(Imidazol-4-yl)glycerol 3-phosphate + 1-(5'-Phosphoribosyl)-5-amino-4-imidazolecarboxamide + L-Glutamate (R04558, EC 4.3.2.10). Catalysed by imidazole glycerol-phosphate synthase subunit HisF: hisF (E5843_08505); imidazole glycerol-phosphate synthase subunit HisH: hisH (E5843_08515).
(6) D-erythro-1-(Imidazol-4-yl)glycerol 3-phosphate => 3-(Imidazol-4-yl)-2-oxopropyl phosphate. D-erythro-1-(Imidazol-4-yl)glycerol 3-phosphate <=> 3-(Imidazol-4-yl)-2-oxopropyl phosphate + H2O (R03457, EC 4.2.1.19). Catalysed by imidazoleglycerol-phosphate dehydratase / histidinol-phosphatase: hisB (E5843_08520).
(7) 3-(Imidazol-4-yl)-2-oxopropyl phosphate <=> L-Histidinol phosphate. L-Histidinol phosphate + 2-Oxoglutarate <=> 3-(Imidazol-4-yl)-2-oxopropyl phosphate + L-Glutamate (R03243, EC 2.6.1.9). Catalysed by histidinol-phosphate aminotransferase: E5843_08525.
(8) L-Histidinol phosphate => L-Histidinol. L-Histidinol phosphate + H2O <=> L-Histidinol + Orthophosphate (R03013, EC 3.1.3.15). Catalysed by imidazoleglycerol-phosphate dehydratase / histidinol-phosphatase: hisB.
(9) L-Histidinol => L-Histidinal. L-Histidinol + NAD+ <=> L-Histidinal + NADH + H+ (R03012, EC 1.1.1.23). Catalysed by histidinol dehydrogenase: hisD (E5843_08530).
(10) L-Histidinal => L-Histidine. L-Histidinal + H2O + NAD+ <=> L-Histidine + NADH + H+ (R01163, EC 1.1.1.23). Catalysed by histidinol dehydrogenase: hisD.

## Histidine degradation, histidine => N-formiminoglutamate => glutamate (module M00045, complete in this genome)
(1) L-Histidine => Urocanate. L-Histidine <=> Urocanate + Ammonia (R01168, EC 4.3.1.3). Catalysed by histidine ammonia-lyase: E5843_08550.
(2) Urocanate => 4-Imidazolone-5-propanoate. 4-Imidazolone-5-propanoate <=> Urocanate + H2O (R02914, EC 4.2.1.49). Catalysed by urocanate hydratase: E5843_11065.
(3) 4-Imidazolone-5-propanoate => N-Formimino-L-glutamate. 4-Imidazolone-5-propanoate + H2O <=> N-Formimino-L-glutamate (R02288, EC 3.5.2.7). Catalysed by imidazolonepropionase: E5843_11125.
(4) N-Formimino-L-glutamate => N-Formyl-L-glutamate. N-Formimino-L-glutamate + H2O <=> N-Formyl-L-glutamate + Ammonia (R02286, EC 3.5.3.13). Catalysed by formimidoylglutamate deiminase: E5843_11115.
(5) N-Formyl-L-glutamate => L-Glutamate. N-Formyl-L-glutamate + H2O <=> Formate + L-Glutamate (R00525, EC 3.5.1.68). Catalysed by N-formylglutamate deformylase: hutG (E5843_05145).

## Further reactions
  L-Histidine => Hercynine. L-Histidine + 3 S-Adenosyl-L-methionine + H+ <=> Hercynine + 3 S-Adenosyl-L-homocysteine (R01169, EC 2.1.1.44). Catalysed by L-histidine Nalpha-methyltransferase: egtD (E5843_00855).

## Modules complete in this genome
  Histidine biosynthesis, PRPP => histidine (M00026)
  Histidine degradation, histidine => N-formiminoglutamate => glutamate (M00045)
